Purine synthesis in Proteus vulgaris CSUR P1867
Subsystem of AGORA2 Proteus vulgaris CSUR P1867, a genome-scale metabolic model of Proteus vulgaris CSUR P1867, version 2.01. It holds 13 reactions and 14 genes.
Reactions are grouped by the subsystem they have in other AGORA2 strains.

- N6-(1,2-Dicarboxyethyl)-AMP ⇌ AMP + Fumarate in the cytoplasm. adenylsuccinate lyase (EC 4.3.2.2), encoded by Proteus_vulgaris_CSUR_P1867__.RAST.CDS.278 or Proteus_vulgaris_CSUR_P1867__.RAST.CDS.3272 or Proteus_vulgaris_CSUR_P1867__.RAST.CDS.519.
- (S)-2-[5-Amino-1-(5-phospho-D-ribosyl)imidazole-4-carboxamido]succinate ⇌ 5-Amino-1-(5-Phospho-D-ribosyl)imidazole-4-carboxamide + Fumarate in the cytoplasm. adenylosuccinate lyase (EC 4.3.2.2), encoded by Proteus_vulgaris_CSUR_P1867__.RAST.CDS.519 or Proteus_vulgaris_CSUR_P1867__.RAST.CDS.278 or Proteus_vulgaris_CSUR_P1867__.RAST.CDS.3272.
- 10-Formyltetrahydrofolate + 5-Amino-1-(5-Phospho-D-ribosyl)imidazole-4-carboxamide ⇌ 5-Formamido-1-(5-phospho-D-ribosyl)imidazole-4-carboxamide + 5,6,7,8-Tetrahydrofolate in the cytoplasm. Phosphoribosylaminoimidazolecarboxamide Formyltransferase (EC 2.1.2.3), encoded by Proteus_vulgaris_CSUR_P1867__.RAST.CDS.3053 and Proteus_vulgaris_CSUR_P1867__.RAST.CDS.3053.
- H2O + IMP ⇌ 5-Formamido-1-(5-phospho-D-ribosyl)imidazole-4-carboxamide in the cytoplasm. IMP Cyclohydrolase (EC 2.1.2.3, 3.5.4.10), encoded by Proteus_vulgaris_CSUR_P1867__.RAST.CDS.3053 and Proteus_vulgaris_CSUR_P1867__.RAST.CDS.3053.
- L-glutamine + H2O + 5-Phospho-alpha-D-ribose 1-diphosphate → L-glutamate + Diphosphate + 5-Phospho-beta-D-ribosylamine in the cytoplasm. Glutamine Phosphoribosyldiphosphate Amidotransferase (EC 2.4.2.14), encoded by Proteus_vulgaris_CSUR_P1867__.RAST.CDS.974.
- ATP + Glycine + 5-Phospho-beta-D-ribosylamine → ADP + N1-(5-Phospho-D-ribosyl)glycinamide + H+ + phosphate in the cytoplasm. phosphoribosylglycinamide synthetase (EC 6.3.4.13), encoded by Proteus_vulgaris_CSUR_P1867__.RAST.CDS.3054.
- 10-Formyltetrahydrofolate + N1-(5-Phospho-D-ribosyl)glycinamide → N2-Formyl-N1-(5-phospho-D-ribosyl)glycinamide + H+ + 5,6,7,8-Tetrahydrofolate in the cytoplasm. phosphoribosylglycinamide formyltransferase, irreversible (EC 2.1.2.2), encoded by Proteus_vulgaris_CSUR_P1867__.RAST.CDS.2348.
- ATP + N2-Formyl-N1-(5-phospho-D-ribosyl)glycinamide + L-glutamine + H2O → ADP + 2-(Formamido)-N1-(5-phospho-D-ribosyl)acetamidine + L-glutamate + H+ + phosphate in the cytoplasm. Phosphoribosylformylglycinamidine Synthase (EC 6.3.5.3), encoded by unknown gene and Proteus_vulgaris_CSUR_P1867__.RAST.CDS.1066 and Proteus_vulgaris_CSUR_P1867__.RAST.CDS.1066.
- ATP + 2-(Formamido)-N1-(5-phospho-D-ribosyl)acetamidine → ADP + 5-amino-1-(5-phospho-D-ribosyl)imidazole + 2 H+ + phosphate in the cytoplasm. phosphoribosylaminoimidazole synthase (EC 6.3.3.1), encoded by Proteus_vulgaris_CSUR_P1867__.RAST.CDS.2347.
- 5-amino-1-(5-phospho-D-ribosyl)imidazole + ATP + Bicarbonate → 5-amino-1-(5-phospho-D-ribosyl)imidazole-4-carboxylate + ADP + H+ + phosphate in the cytoplasm. Phosphoribosylaminoimidazole carboxylase (EC 4.1.1.21), encoded by Proteus_vulgaris_CSUR_P1867__.RAST.CDS.3370 and Proteus_vulgaris_CSUR_P1867__.RAST.CDS.3369.
- 5-amino-1-(5-phospho-D-ribosyl)imidazole-4-carboxylate + L-aspartate + ATP → (S)-2-[5-Amino-1-(5-phospho-D-ribosyl)imidazole-4-carboxamido]succinate + ADP + H+ + phosphate in the cytoplasm. phosphoribosylaminoimidazolesuccinocarboxamide synthase (EC 6.3.2.6), encoded by Proteus_vulgaris_CSUR_P1867__.RAST.CDS.2333.
- ATP + Formate + N1-(5-Phospho-D-ribosyl)glycinamide → ADP + N2-Formyl-N1-(5-phospho-D-ribosyl)glycinamide + H+ + phosphate in the cytoplasm. GAR transformylase-T (EC 2.1.2.-), encoded by Proteus_vulgaris_CSUR_P1867__.RAST.CDS.3394.
- ATP + Inosine → ADP + H+ + IMP in the cytoplasm. Insosine Kinase (EC 2.7.1.73), encoded by Proteus_vulgaris_CSUR_P1867__.RAST.CDS.3389.